Monobactam biosynthesis - Affinirhizobium gouqiense SSA5.23
KEGG pathway agou00261
Organism: Affinirhizobium gouqiense SSA5.23
The steps and any description are KEGG's general ones. This genome's genes are matched to them by orthology.
Only part of this genome's gene assignments is listed here.
Class: Metabolism > Biosynthesis of other secondary metabolites

Reactions
  Sulfate => Adenylyl sulfate. ATP + Sulfate <=> Diphosphate + Adenylyl sulfate (R00529, EC 2.7.7.4). Catalysed by sulfate adenylyltransferase subunit 2: cysD (QTJ18_08930), cysD (QTJ18_24570).
  (2S,4S)-4-Hydroxy-2,3,4,5-tetrahydrodipicolinate => 2,3,4,5-Tetrahydrodipicolinate. 2,3,4,5-Tetrahydrodipicolinate + NAD+ + H2O <=> (2S,4S)-4-Hydroxy-2,3,4,5-tetrahydrodipicolinate + NADH + H+ (R04198, EC 1.17.1.8). Catalysed by 4-hydroxy-tetrahydrodipicolinate reductase: dapB (QTJ18_22565).
  (2S,4S)-4-Hydroxy-2,3,4,5-tetrahydrodipicolinate => 2,3,4,5-Tetrahydrodipicolinate. 2,3,4,5-Tetrahydrodipicolinate + NADP+ + H2O <=> (2S,4S)-4-Hydroxy-2,3,4,5-tetrahydrodipicolinate + NADPH + H+ (R04199, EC 1.17.1.8). Catalysed by 4-hydroxy-tetrahydrodipicolinate reductase: dapB.
